Reactions with no subsystem in Aeromonas salmonicida subsp salmonicida A449
Subsystem of EMBL GEMs Aeromonas salmonicida subsp salmonicida A449, a genome-scale metabolic model of Aeromonas salmonicida subsp salmonicida A449. It holds 18 reactions and 15 genes.

reaction | equation | compartment | EC | gene rule | PMID
ALCD3: Alcohol dehydrogenase (propanol) | NAD+ + 1-Propanol <-> H+ + NADH + Propanal | cytosol | 1.1.1.202 | WP_005313044.1 | -
CPPPGOAN2_1: Oxygen Independent coproporphyrinogen-III oxidase | 2 S-Adenosyl-L-methionine + Coproporphyrinogen III + 2 NADPH + 2 Ferredoxin (oxidized form 4:2) -> 2 CO2 + 2 5'-Deoxyadenosine + 2 H+ + 2 L-Methionine + 2 NADP+ + Protoporphyrinogen IX + 2 Ferredoxin (reduced form 4:2) | cytosol | - | WP_005315308.1 | -
Growth: Biomass reaction | 0.000215957 10-Formyltetrahydrofolate + 0.497466 L-Alanine + 0.000215957 S-Adenosyl-L-methionine + 0.286451 L-Arginine + 0.233442 L-Asparagine + 0.233442 L-Aspartate + 52.4155 ATP + 0.00504062 Calcium + 0.00504062 Chloride + 0.000557809 CoA + 9.68419e-05 Co2+ + 0.129292 CTP + 0.000686609 Cu2+ + 0.0886878 L-Cysteine + 0.0253397 DATP + 0.0261638 DCTP + 0.0261638 DGTP + 0.0253397 DTTP + 0.000215957 FAD + 0.00650293 Fe2+ + 0.00756142 Fe3+ + 0.254849 L-Glutamine + 0.254849 L-Glutamate + 0.59329 Glycine + 0.208303 GTP + 47.0666 H2O + 0.0917461 L-Histidine + 0.281354 L-Isoleucine + 0.189029 Potassium + 0.436303 L-Leucine + 0.332324 L-Lysine + 0.148832 L-Methionine + 0.00840103 Magnesium + 0.000215957 5,10-Methylenetetrahydrofolate + 0.000669178 Mn2+ + 9.68419e-05 Menaquinol 8 + 0.00177318 NAD+ + 0.000432883 NADP+ + 0.179414 L-Phenylalanine + 0.214074 L-Proline + 0.000215957 Pyridoxal 5'-phosphate + 0.000215957 Riboflavin + 0.208977 L-Serine + 0.004201 Sulfate + 0.000215957 5,6,7,8-Tetrahydrofolate + 0.000215957 Thiamine diphosphate + 0.245675 L-Threonine + 0.0550478 L-Tryptophan + 0.133541 L-Tyrosine + 0.0968419 Undecaprenyl-diphospho-N-acetylmuramoyl-(N-acetylglucosamine)-L-ala-D-glu-meso-2,6-diaminopimeloyl-D-ala-D-ala + 0.139553 UTP + 0.409798 L-Valine + 0.000330231 Zinc -> 52.2462 ADP + 52.2462 H+ + 52.242 Phosphate + 0.749462 Diphosphate | cytosol | - | - | -
CYSS2 | O-Acetyl-L-serine + Thiosulfate -> Acetate + S-Sulfo-L-cysteine | cytosol | 2.5.1.47 | WP_011898927.1 | -
CYSTS_2: Cystathionine b synthase | L-Homocysteine + L-Serine -> H2O + L Cystathionine | cytosol | - | - | -
CYSTGL_1: Cystathionine g lyase | H2O + L Cystathionine -> 2-Oxobutanoate + L-Cysteine + Ammonium | cytosol | - | WP_005310919.1 | -
ECOAH5_2: 3 hydroxyacyl CoA dehydratase  3 hydroxydodecanoyl CoA | (S)-3-Hydroxydodecanoyl-CoA <-> H2O + Trans Dodec 2 enoyl CoA | cytosol | - | WP_005315423.1 | -
FLDO: NAD(P)H-flavin oxidoreductase | Reduced FMN + NADP+ -> FMN + H+ + NADPH | cytosol | 1.5.1.39 | - | -
FLDR: Flavodoxin reductase (NADPH) | H+ + NADPH + Flavodoxin (oxidized) - obsolete -> NADP+ + Flavodoxin (reduced) - obsolete | cytosol | 1.19.1.1, 1.19.1. | (WP_005309697.1 and WP_005313383.1) or (WP_005313383.1 and fldB) | -
GRXR: Glutaredoxin reductase | Glutaredoxin (oxidized) + 2 Reduced glutathione -> Glutaredoxin (reduced) + Oxidized glutathione | cytosol | 1.8.4.2 | ONZ54_RS09395 or ONZ54_RS07490 | -
KARA1i: Acetohydroxy acid isomeroreductase | (S)-2-Acetolactate + H+ + NADPH -> (R)-2,3-Dihydroxy-3-methylbutanoate + NADP+ | cytosol | 1.1.1.86 | WP_005321300.1 | -
KAT2: 3-ketoacyl-CoA thiolase | 3-Oxohexanoyl-CoA + CoA -> Acetyl-CoA + Butanoyl-CoA | cytosol | 2.3.1.9 | WP_005311285.1 or WP_005311309.1 or fadA | -
KAT3: 3-ketoacyl-CoA thiolase | 3-Oxooctanoyl-CoA + CoA -> Acetyl-CoA + Hexanoyl-CoA (n-C6:0CoA) | cytosol | 2.3.1.9 | WP_005311309.1 or fadA | -
KAT4: 3-ketoacyl-CoA thiolase | 3-Oxodecanoyl-CoA + CoA -> Acetyl-CoA + Octanoyl-CoA (n-C8:0CoA) | cytosol | 2.3.1.9 | WP_005311309.1 or fadA | -
KAT5: 3-ketoacyl-CoA thiolase | 3-Oxododecanoyl-CoA + CoA -> Acetyl-CoA + Decanoyl-CoA (n-C10:0CoA) | cytosol | 2.3.1.9 | WP_005311309.1 or fadA | -
KAT6: 3-ketoacyl-CoA thiolase | 3-Oxotetradecanoyl-CoA + CoA -> Acetyl-CoA + Dodecanoyl-CoA (n-C12:0CoA) | cytosol | 2.3.1.9 | WP_005311309.1 or fadA | -
KAT7: 3-ketoacyl-CoA thiolase | 3-Oxohexadecanoyl-CoA + CoA -> Acetyl-CoA + Tetradecanoyl-CoA (n-C14:0CoA) | cytosol | 2.3.1.9 | WP_005311309.1 or fadA | -
PPGKr | D-Glucose 6-phosphate + H2O -> D-Glucose + Phosphate | cytosol | 3.1.3.9 | WP_005311650.1 | -